Organism: Desulfovibrio legallii. Proteins placed by automatic annotation (unreviewed entries).

Sub-pathway: 4-methyl-5-(2-phosphoethyl)-thiazole from 5-(2-hydroxyethyl)-4-methylthiazole
Step 1 of 1: hydroxyethylthiazole kinase (EC 2.7.1.50). Genes: thiM (SAMN05192586_102162, A0A1G7J228), thiM (EB812_01710, A0A6H3FB23)
  5-(2-hydroxyethyl)-4-methylthiazole + ATP = 4-methyl-5-(2-phosphooxyethyl)-thiazole + ADP + H(+) [RHEA:24212]

Sub-pathway: thiamine phosphate from 4-amino-2-methyl-5-diphosphomethylpyrimidine and 4-methyl-5-(2-phosphoethyl)-thiazole
Step 1 of 1: thiamine phosphate synthase (EC 2.5.1.3). Genes: thiE (SAMN05192586_10251, A0A1G7ISE2)
  4-methyl-5-(2-phosphooxyethyl)-thiazole + 4-amino-2-methyl-5-(diphosphooxymethyl)pyrimidine + H(+) = thiamine phosphate + diphosphate [RHEA:22328]
  2-(2-carboxy-4-methylthiazol-5-yl)ethyl phosphate + 4-amino-2-methyl-5-(diphosphooxymethyl)pyrimidine + 2 H(+) = thiamine phosphate + CO2 + diphosphate [RHEA:47848]
  2-[(2R,5Z)-2-carboxy-4-methylthiazol-5(2H)-ylidene]ethyl phosphate + 4-amino-2-methyl-5-(diphosphooxymethyl)pyrimidine + 2 H(+) = thiamine phosphate + CO2 + diphosphate [RHEA:47844]
Step 1 of 1: thiamine phosphate synthase (EC 2.5.1.3). Genes: thiE (EB812_05110, A0A6H3FEQ5)
  2-(2-carboxy-4-methylthiazol-5-yl)ethyl phosphate + 4-amino-2-methyl-5-(diphosphooxymethyl)pyrimidine + 2 H(+) = thiamine phosphate + CO2 + diphosphate [RHEA:47848]
  4-methyl-5-(2-phosphooxyethyl)-thiazole + 4-amino-2-methyl-5-(diphosphooxymethyl)pyrimidine + H(+) = thiamine phosphate + diphosphate [RHEA:22328]
  2-[(2R,5Z)-2-carboxy-4-methylthiazol-5(2H)-ylidene]ethyl phosphate + 4-amino-2-methyl-5-(diphosphooxymethyl)pyrimidine + 2 H(+) = thiamine phosphate + CO2 + diphosphate [RHEA:47844]

Sub-pathway: thiamine diphosphate from thiamine phosphate
Step 1 of 1: thiamine-phosphate kinase (EC 2.7.4.16). Genes: thiL (SAMN05192586_10763, A0A1G7LX34), thiL (EB812_08875, A0A6H3F7J5)
  thiamine phosphate + ATP = thiamine diphosphate + ADP [RHEA:15913]

Not placed at a step:
Member: thiazole synthase (EC 2.8.1.10). Genes: thiG (SAMN05192586_10267, A0A1G7ITG4), thiG (EB812_05270, A0A6H3FBJ8)
  [ThiS sulfur-carrier protein]-C-terminal-Gly-aminoethanethioate + 2-iminoacetate + 1-deoxy-D-xylulose 5-phosphate = [ThiS sulfur-carrier protein]-C-terminal Gly-Gly + 2-[(2R,5Z)-2-carboxy-4-methylthiazol-5(2H)-ylidene]ethyl phosphate + 2 H2O + H(+) [RHEA:26297]
Other members. Genes: SAMN05192586_101121 (A0A1G7I2R0), thiD (EB812_02690, A0A6H3FCD6)

Pathway: thiamine diphosphate biosynthesis (cofactor biosynthesis) in Desulfovibrio legallii.
